Organism: Coffea canephora
Source: MapMan bin assignment (PLAZA 5.0)

Genes assigned to this bin (1):
- Cc05_g11200

MapMan bin: Protein modification > glycosylation > N-linked glycosylation > dolichol-phosphate-linked oligosaccharide precursor assembly > alpha-1,2-mannosyltransferase (ALG9)
Identifier: 18.1.1.4.8
Parent bin: Protein modification > glycosylation > N-linked glycosylation > dolichol-phosphate-linked oligosaccharide precursor assembly
